DNA replication in Oceanobacillus chungangensis

Class: Genetic information processing. Proteins placed by automatic annotation (unreviewed entries).

Member: ribonucleoside-diphosphate reductase (EC 1.17.4.1). Genes: CWR45_04115 (A0A3D8PWA4), CWR45_04125 (A0A3D8PYN8)
  a 2'-deoxyribonucleoside 5'-diphosphate + [thioredoxin]-disulfide + H2O = a ribonucleoside 5'-diphosphate + [thioredoxin]-dithiol [RHEA:23252]
